One subsystem of AGORA2 Prevotella oulorum ATCC 43324, a genome-scale metabolic model of Prevotella oulorum ATCC 43324, version 2.01: 3 reactions and 1 gene.
Reactions are grouped by the subsystem they have in other AGORA2 strains.

- Water + Raffinose -> D-Fructose + Melibiose in the cytoplasm. raffinose hydrolyzing enzyme (EC 3.2.1.26), encoded by B5D19_RS10945.
- Water + Melibiose -> D-Galactose + D-glucose in the cytoplasm. a-galactosidase (melibiose) (EC 3.2.1.22), no gene assigned.
- Water + Sucrose -> D-Fructose + D-glucose in the cytoplasm. sucrose hydrolyzing enzyme (EC 3.2.1.26), no gene assigned.

Subsystem: Plant polysaccharide degradation